Hexose metabolism in Brucella anthropi ATCC 49188

Class: Carbohydrate metabolism. Proteins placed by automatic annotation (unreviewed entries).

Member: aldose 1-epimerase (EC 5.1.3.3). Genes: Oant_2369 (A6X1H9)
  alpha-D-glucose = beta-D-glucose [RHEA:10264]
